Pathway: Thiamine metabolism - Ensifer adhaerens OV14
KEGG pathway ead00730
Organism: Ensifer adhaerens OV14 (Prokaryotes > Bacteria > Alphaproteobacteria > Ensifer)
Derived from the reference map by orthology, which does not show that the pathway is active here.
Class: Metabolism > Metabolism of cofactors and vitamins

## Thiamine biosynthesis, prokaryotes, AIR (+ DXP/glycine) => TMP/TPP (module M00895, partly present)
1) Sulfur-carrier protein => Adenylyl-[sulfur-carrier protein]. Reaction R07459. No gene is listed for this step.
2) Adenylyl-[sulfur-carrier protein] => Thiocarboxy-[sulfur-carrier protein]. Reaction R07461. No gene is listed for this step.
3) New starting compound: Glycine => Iminoglycine. Glycine + Oxygen <=> Iminoglycine + Hydrogen peroxide (R07463, EC 1.4.3.19). Catalysed by glycine oxidase: OV14_3912, OV14_a0741.
4) 1-Deoxy-D-xylulose 5-phosphate + Iminoglycine + Thiocarboxy-[sulfur-carrier protein] => 2-[(2R,5Z)-2-Carboxy-4-methylthiazol-5(2H)-ylidene]ethyl phosphate. 1-Deoxy-D-xylulose 5-phosphate + Iminoglycine + Thiocarboxy-[sulfur-carrier protein] <=> 2-[(2R,5Z)-2-Carboxy-4-methylthiazol-5(2H)-ylidene]ethyl phosphate + Sulfur-carrier protein + 2 H2O (R10247, EC 2.8.1.10). Catalysed by thiazole synthase: thiG (OV14_a0743).
5) 2-[(2R,5Z)-2-Carboxy-4-methylthiazol-5(2H)-ylidene]ethyl phosphate => 2-(2-Carboxy-4-methylthiazol-5-yl)ethyl phosphate. Reaction R09977. No gene is listed for this step.
6) New starting compound: Aminoimidazole ribotide => 4-Amino-2-methyl-5-(phosphooxymethyl)pyrimidine. Aminoimidazole ribotide + S-Adenosyl-L-methionine <=> 4-Amino-2-methyl-5-(phosphooxymethyl)pyrimidine + 5'-Deoxyadenosine + L-Methionine + Formate + CO (R03472, EC 4.1.99.17). Catalysed by phosphomethylpyrimidine synthase: thiC (OV14_a1129).
7) 4-Amino-2-methyl-5-(phosphooxymethyl)pyrimidine => 4-Amino-5-hydroxymethyl-2-methylpyrimidine diphosphate. ATP + 4-Amino-2-methyl-5-(phosphooxymethyl)pyrimidine <=> ADP + 4-Amino-5-hydroxymethyl-2-methylpyrimidine diphosphate (R04509, EC 2.7.4.7). Catalysed by hydroxymethylpyrimidine/phosphomethylpyrimidine kinase: thiD (OV14_a0782).
8) 4-Amino-5-hydroxymethyl-2-methylpyrimidine diphosphate + 2-(2-Carboxy-4-methylthiazol-5-yl)ethyl phosphate => Thiamin monophosphate. 4-Amino-5-hydroxymethyl-2-methylpyrimidine diphosphate + 2-(2-Carboxy-4-methylthiazol-5-yl)ethyl phosphate <=> Thiamin monophosphate + Diphosphate + CO2 (R10712, EC 2.5.1.3). Catalysed by thiamine-phosphate pyrophosphorylase: thiE (OV14_0273), OV14_a0744.
9) Thiamin monophosphate => Thiamin diphosphate. Reaction R00617. No gene is listed for this step.

## Thiamine salvage pathway, HMP/HET => TMP (module M00899, partly present)
1) 5-(2-Hydroxyethyl)-4-methylthiazole => 4-Methyl-5-(2-phosphooxyethyl)thiazole. Reaction R04448. No gene is listed for this step.
2) New starting compound: 4-Amino-5-hydroxymethyl-2-methylpyrimidine => 4-Amino-2-methyl-5-(phosphooxymethyl)pyrimidine. ATP + 4-Amino-5-hydroxymethyl-2-methylpyrimidine <=> ADP + 4-Amino-2-methyl-5-(phosphooxymethyl)pyrimidine (R03471, EC 2.7.1.49). Catalysed by hydroxymethylpyrimidine/phosphomethylpyrimidine kinase: thiD.
3) 4-Amino-2-methyl-5-(phosphooxymethyl)pyrimidine => 4-Amino-5-hydroxymethyl-2-methylpyrimidine diphosphate. Reaction R04509 (thiD), as in step 7 of module M00895.
4) 4-Amino-5-hydroxymethyl-2-methylpyrimidine diphosphate + 4-Methyl-5-(2-phosphooxyethyl)thiazole => Thiamin monophosphate. 4-Amino-5-hydroxymethyl-2-methylpyrimidine diphosphate + 4-Methyl-5-(2-phosphooxyethyl)thiazole <=> Diphosphate + Thiamin monophosphate (R03223, EC 2.5.1.3). Catalysed by thiamine-phosphate pyrophosphorylase: thiE, OV14_a0744.

## Further reactions
  Thiamine => Thiamin diphosphate. ATP + Thiamine <=> AMP + Thiamin diphosphate (R00619, EC 2.7.6.2). Catalysed by thiamine pyrophosphokinase: OV14_0770.
  Thiamin diphosphate => Thiamin triphosphate. Thiamin diphosphate + ADP <=> Thiamin triphosphate + AMP (R11319, EC 2.7.4.3). Catalysed by adenylate kinase: OV14_2433.
  D-Glyceraldehyde 3-phosphate + Pyruvate => 1-Deoxy-D-xylulose 5-phosphate. Pyruvate + D-Glyceraldehyde 3-phosphate <=> 1-Deoxy-D-xylulose 5-phosphate + CO2 (R05636, EC 2.2.1.7). Catalysed by 1-deoxy-D-xylulose-5-phosphate synthase: OV14_1817.
  [Enzyme]-cysteine + L-Cysteine => [Enzyme]-S-sulfanylcysteine. [Enzyme]-cysteine + L-Cysteine <=> [Enzyme]-S-sulfanylcysteine + L-Alanine (R07460, EC 2.8.1.7). Catalysed by cysteine desulfurase: OV14_2914.
